A KEGG organism pathway
Organism: Nocardioides okcheonensis (Prokaryotes > Bacteria > Actinomycetota > Nocardioides)
Genes are placed on KEGG's reference pathway by orthology. The organism may not use every step.

## Reactions
Sphingosine 1-phosphate => Ethanolamine phosphate. Sphingosine 1-phosphate <=> Ethanolamine phosphate + Hexadecenal (R06516, EC 4.1.2.27). Catalysed by sphinganine-1-phosphate aldolase: LN652_16915.
Sphinganine 1-phosphate => Ethanolamine phosphate. Sphinganine 1-phosphate <=> Ethanolamine phosphate + Hexadecanal (R02464, EC 4.1.2.27). Catalysed by sphinganine-1-phosphate aldolase: LN652_16915.
Digalactosylceramide => Galactosylceramide. Digalactosylceramide + H2O <=> Galactosylceramide + D-Galactose (R04019, EC 3.2.1.22). Catalysed by alpha-galactosidase: LN652_08505.
alpha-D-Galactosyl-(1->4)-beta-D-galactosyl-(1->4)-beta-D-glucosyl-(1<->1)-ceramide => Lactosylceramide. alpha-D-Galactosyl-(1->4)-beta-D-galactosyl-(1->4)-beta-D-glucosyl-(1<->1)-ceramide + H2O <=> D-Galactose + Lactosylceramide (R03618, EC 3.2.1.22). Catalysed by alpha-galactosidase: LN652_08505.

The pathway described above: Sphingolipid metabolism - Nocardioides okcheonensis
KEGG pathway noq00600
Class: Metabolism > Lipid metabolism
